# Multi-process regulation > TOR (Target Of Rapamycin) signalling > TORC complex

Organism: Digitaria exilis
Source: MapMan bin assignment (PLAZA 5.0)

Multi-process regulation > TOR (Target Of Rapamycin) signalling > TORC complex > phosphatidylinositol kinase component TOR (3):
- Dexi3A01G0026460
- Dexi3B01G0027260
- Dexi3B01G0027280

Multi-process regulation > TOR (Target Of Rapamycin) signalling > TORC complex > regulatory component RAPTOR (6):
- Dexi3A01G0000540
- Dexi3A01G0026710
- Dexi3B01G0000590
- Dexi3B01G0000620
- Dexi8A01G0000610
- Dexi8B01G0000570

Multi-process regulation > TOR (Target Of Rapamycin) signalling > TORC complex > regulatory component LST8 (5):
- Dexi9B01G0015170
- Dexi8B01G0012820
- Dexi8A01G0014040
- Dexi9A01G0013340
- DexiUA01G0025080

Identifier: 27.10.1
Parent bin: Multi-process regulation > TOR (Target Of Rapamycin) signalling
Child terms with annotated genes: Multi-process regulation > TOR (Target Of Rapamycin) signalling > TORC complex > phosphatidylinositol kinase component TOR (3); Multi-process regulation > TOR (Target Of Rapamycin) signalling > TORC complex > regulatory component RAPTOR (6); Multi-process regulation > TOR (Target Of Rapamycin) signalling > TORC complex > regulatory component LST8 (5)
